EMBL GEMs Gracilibacillus ureilyticus CGMCC 1 7727: Nucleotides and nucleic acids
Organism: Gracilibacillus ureilyticus CGMCC 1 7727
12 reactions and 7 genes.
The model file names no subsystems; reactions are grouped by the subsystem or pathway that their identifiers have in BiGG, VMH, KEGG or MetaCyc, so a group may be only a fragment of its pathway.

- H2O + 3'-AMP -> Adenosine + Phosphate in the cytosol. 3  nucleotidase  3  AMP (EC 3.1.3.6), encoded by WP_089743936.1.
- H2O + 3'-UMP -> Phosphate + Uridine in the cytosol. 3  nucleotidase  3  UMP (EC 3.1.3.6), encoded by WP_089743936.1.
- H2O + 3'-cmp -> Cytidine + Phosphate in the cytosol. 3  nucleotidase  3  cMP (EC 3.1.3.6), encoded by WP_089743936.1.
- H2O + 3'-GMP -> Guanosine + Phosphate in the cytosol. 3  nucleotidase  guanosine 3  phosphate (EC 3.1.3.6), encoded by WP_089743936.1.
- ATP + Deoxycytidine -> ADP + DCMP + H+ in the cytosol. Deoxycytidine kinase (EC 2.7.1.145, 2.7.1.213, 2.7.1.74), encoded by WP_089740256.1.
- GTP + NAD+ -> GDP + H+ + NADP+ in the cytosol. NAD kinase  GTP (EC 2.7.1.23), encoded by WP_089741381.1.
- DATP + NAD+ -> DADP + H+ + NADP+ in the cytosol. NAD kinase  dATP (EC 2.7.1.23), encoded by WP_089741381.1.
- DGTP + NAD+ -> DGDP + H+ + NADP+ in the cytosol. NAD kinase  dGTP (EC 2.7.1.23), encoded by WP_089741381.1.
- DCTP + NAD+ -> DCDP + H+ + NADP+ in the cytosol. NAD kinase  dCTP (EC 2.7.1.23), encoded by WP_089741381.1.
- DTTP + NAD+ -> DTDP + H+ + NADP+ in the cytosol. NAD kinase  dTTP (EC 2.7.1.23), encoded by WP_089741381.1.
- ATP + N2-Formyl-N1-(5-phospho-D-ribosyl)glycinamide + L-Glutamine + H2O -> ADP + 2-(Formamido)-N1-(5-phospho-D-ribosyl)acetamidine + L-Glutamate + 2 H+ + Phosphate in the cytosol. Phosphoribosylformylglycinamidine synthase (EC 6.3.5.3), encoded by WP_089740493.1 and WP_089740494.1 and WP_089740495.1.
- ATP + 2-(Formamido)-N1-(5-phospho-D-ribosyl)acetamidine -> ADP + 5-amino-1-(5-phospho-D-ribosyl)imidazole + H+ + Phosphate in the cytosol. Phosphoribosylaminoimidazole synthetase (EC 6.3.3.1), encoded by WP_089740496.1.